Organism: Alginatibacterium sediminis. Proteins placed by automatic annotation (unreviewed entries).

Sub-pathway: L-histidine from 5-phospho-alpha-D-ribose 1-diphosphate
Step 1 of 9: ATP phosphoribosyltransferase (EC 2.4.2.17). Genes: hisG (DBZ36_03655, A0A420EFT2)
  1-(5-phospho-beta-D-ribosyl)-ATP + diphosphate = 5-phospho-alpha-D-ribose 1-diphosphate + ATP [RHEA:18473]
Step 3 of 9: phosphoribosyl-AMP cyclohydrolase (EC 3.5.4.19); phosphoribosyl-ATP diphosphatase (EC 3.6.1.31). Genes: hisI (DBZ36_03620, A0A420EFT5)
  1-(5-phospho-beta-D-ribosyl)-5'-AMP + H2O = 1-(5-phospho-beta-D-ribosyl)-5-[(5-phospho-beta-D-ribosylamino)methylideneamino]imidazole-4-carboxamide [RHEA:20049]
  1-(5-phospho-beta-D-ribosyl)-ATP + H2O = 1-(5-phospho-beta-D-ribosyl)-5'-AMP + diphosphate + H(+) [RHEA:22828]
Step 4 of 9: 1-(5-phosphoribosyl)-5-[(5-phosphoribosylamino)methylideneamino]imidazole-4-carboxamide isomerase (EC 5.3.1.16). Genes: hisA (DBZ36_03630, A0A420EFV5)
  1-(5-phospho-beta-D-ribosyl)-5-[(5-phospho-beta-D-ribosylamino)methylideneamino]imidazole-4-carboxamide = 5-[(5-phospho-1-deoxy-D-ribulos-1-ylimino)methylamino]-1-(5-phospho-beta-D-ribosyl)imidazole-4-carboxamide [RHEA:15469]
Step 5 of 9: imidazole glycerol-phosphate synthase (EC 4.3.2.10). Genes: hisF (DBZ36_03625, A0A420EG73)
  5-[(5-phospho-1-deoxy-D-ribulos-1-ylimino)methylamino]-1-(5-phospho-beta-D-ribosyl)imidazole-4-carboxamide + L-glutamine = D-erythro-1-(imidazol-4-yl)glycerol 3-phosphate + 5-amino-1-(5-phospho-beta-D-ribosyl)imidazole-4-carboxamide + L-glutamate + H(+) [RHEA:24793]
Step 5 of 9: imidazole glycerol-phosphate synthase (EC 4.3.2.10); glutaminase (EC 3.5.1.2). Genes: hisH (DBZ36_03635, A0A420EFW7)
  5-[(5-phospho-1-deoxy-D-ribulos-1-ylimino)methylamino]-1-(5-phospho-beta-D-ribosyl)imidazole-4-carboxamide + L-glutamine = D-erythro-1-(imidazol-4-yl)glycerol 3-phosphate + 5-amino-1-(5-phospho-beta-D-ribosyl)imidazole-4-carboxamide + L-glutamate + H(+) [RHEA:24793]
  L-glutamine + H2O = L-glutamate + NH4(+) [RHEA:15889]
Step 6 of 9: imidazoleglycerol-phosphate dehydratase (EC 4.2.1.19); histidinol-phosphatase (EC 3.1.3.15). Genes: hisB (DBZ36_03640, A0A420EFT3)
  D-erythro-1-(imidazol-4-yl)glycerol 3-phosphate = 3-(imidazol-4-yl)-2-oxopropyl phosphate + H2O [RHEA:11040]
  L-histidinol phosphate + H2O = L-histidinol + phosphate [RHEA:14465]
Step 7 of 9: histidinol-phosphate transaminase (EC 2.6.1.9). Genes: hisC (DBZ36_18585, A0A420E7C2), hisC (DBZ36_03645, A0A420EIA7)
  L-histidinol phosphate + 2-oxoglutarate = 3-(imidazol-4-yl)-2-oxopropyl phosphate + L-glutamate [RHEA:23744]
Step 9 of 9: histidinol dehydrogenase (EC 1.1.1.23). Genes: hisD (DBZ36_03650, A0A420EFX9)
  L-histidinol + 2 NAD(+) + H2O = L-histidine + 2 NADH + 3 H(+) [RHEA:20641]

Pathway: L-histidine biosynthesis (amino-acid biosynthesis) in Alginatibacterium sediminis.
